A KEGG organism pathway
Organism: Anopheles funestus (African malaria mosquito) (Eukaryotes > Animals > Insects > Diptera)
Projected from a reference pathway through KEGG orthologs, so not all of it need apply to this organism.

Reaction sequence 1:
Step 1: L-Glutamate => 4-Aminobutanoate. L-Glutamate <=> 4-Aminobutanoate + CO2 (R00261, EC 4.1.1.15). Catalysed by glutamate decarboxylase: Gad1 (125771468).
Step 2: 4-Aminobutanoate <=> Succinate semialdehyde. 4-Aminobutanoate + 2-Oxoglutarate <=> Succinate semialdehyde + L-Glutamate (R01648, EC 2.6.1.19). Catalysed by 4-aminobutyrate aminotransferase / (S)-3-amino-2-methylpropionate transaminase: Gabat (125767649).
Step 3: Succinate semialdehyde => Succinate. Succinate semialdehyde + NAD+ + H2O <=> Succinate + NADH + H+ (R00713, EC 1.2.1.24). Catalysed by succinate-semialdehyde dehydrogenase: Ssadh (125763243).

Reaction sequence 2 (genes listed for only part of it):
Step 1: Acetyl-CoA <=> Acetoacetyl-CoA. 2 Acetyl-CoA <=> CoA + Acetoacetyl-CoA (R00238, EC 2.3.1.9). Catalysed by acetyl-CoA C-acetyltransferase: Acat2 (125760435), Acat1 (125771648).
Step 2: Acetoacetyl-CoA + Acetyl-CoA => (S)-3-Hydroxy-3-methylglutaryl-CoA. (S)-3-Hydroxy-3-methylglutaryl-CoA + CoA <=> Acetyl-CoA + H2O + Acetoacetyl-CoA (R01978, EC 2.3.3.10). Catalysed by hydroxymethylglutaryl-CoA synthase: 125769325.
Step 3: (S)-3-Hydroxy-3-methylglutaryl-CoA => Acetoacetate + Acetyl-CoA. (S)-3-Hydroxy-3-methylglutaryl-CoA <=> Acetyl-CoA + Acetoacetate (R01360, EC 4.1.3.4). Catalysed by hydroxymethylglutaryl-CoA lyase: 125766300.
Step 4: Acetoacetate <=> (R)-3-Hydroxybutanoate. (R)-3-Hydroxybutanoate + NAD+ <=> Acetoacetate + NADH + H+ (R01361, EC 1.1.1.30). Catalysed by 3-hydroxybutyrate dehydrogenase: 125761041.
Step 5: From the product of step 3: Acetoacetate => Acetone. Reaction R01366. No gene is listed for this step.

Further reactions:
  Acetoacetate <=> Acetoacetyl-CoA. Succinyl-CoA + Acetoacetate <=> Succinate + Acetoacetyl-CoA (R00410, EC 2.8.3.5). Catalysed by 3-oxoacid CoA-transferase: SCOT (125770454).
  Butanoyl-CoA => Crotonoyl-CoA. Butanoyl-CoA + FAD <=> FADH2 + Crotonoyl-CoA (R01175, EC 1.3.8.1). Catalysed by butyryl-CoA dehydrogenase: Arc42 (125761232), 125763760.
  Crotonoyl-CoA <=> (S)-3-Hydroxybutanoyl-CoA. (S)-3-Hydroxybutanoyl-CoA <=> Crotonoyl-CoA + H2O (R03026, EC 4.2.1.17). Catalysed by enoyl-CoA hydratase: Echs1 (125770248); enoyl-CoA hydratase / long-chain 3-hydroxyacyl-CoA dehydrogenase: Mtpalpha (125761799).
  (S)-3-Hydroxybutanoyl-CoA <=> Acetoacetyl-CoA. (S)-3-Hydroxybutanoyl-CoA + NAD+ <=> Acetoacetyl-CoA + NADH + H+ (R01975, EC 1.1.1.35). Catalysed by 3-hydroxyacyl-CoA dehydrogenase: 125770920.
  2-Oxoglutarate => 2-Hydroxyglutarate. 2-Hydroxyglutarate + FAD <=> 2-Oxoglutarate + FADH2 (R03534, EC 1.1.99.2). Catalysed by 2-hydroxyglutarate dehydrogenase: L2HGDH (125763484).

This pathway is Butanoate metabolism - Anopheles funestus (African malaria mosquito).
KEGG pathway afun00650
Class: Metabolism > Carbohydrate metabolism

Modules complete in this genome:
  GABA (gamma-Aminobutyrate) shunt (M00027)
